Organism: Mus musculus
Source: Rat Genome Database disease ontology annotations
Evidence codes: ISO sequence orthology

Genes annotated directly (1):
- Bmpr1b (bone morphogenetic protein receptor, type 1B): ISO from OMIM; ISO from ClinVar PMID:14523231; ISO from CTD PMID:15805157

Disease: acromesomelic dysplasia 3
An acromesomelic dysplasia that is characterized by short stature and shortened limbs with severe distal limb anomalies with rudimentary fingers and toes and that has material basis in homozygous mutation in the BMPR1B gene on chromosome 4q22.
Identifier: DOID:0081237
Synonyms: acromesomelic chondrodysplasia, with genital anomalies; acromesomelic chondrodysplasia with or without genital anomalies; acromesomelic dysplasia, Demirhan type; AMD3; AMDD
Parent terms: is a autosomal recessive disease; is a acromesomelic dysplasia; is a ovarian disease; is a Congenital Limb Deformities
